# Nitrotoluene degradation - Stanieria cyanosphaera
KEGG pathway scs00633
Organism: Stanieria cyanosphaera (Prokaryotes > Bacteria > Cyanobacteriota > Stanieria)
Genes are placed on KEGG's reference pathway by orthology. The organism may not use every step.
Class: Metabolism > Xenobiotics biodegradation and metabolism

## Reactions
- Trinitrotoluene => 4-Hydroxylamino-2,6-dinitrotoluene. Trinitrotoluene + 2 NADPH + 2 H+ <=> 4-Hydroxylamino-2,6-dinitrotoluene + 2 NADP+ + H2O (R08014, EC 1.-.-.-). Catalysed by N-ethylmaleimide reductase: Sta7437_4041.
- Trinitrotoluene => 4-Hydroxylamino-2,6-dinitrotoluene. Trinitrotoluene + 2 NADH + 2 H+ <=> 4-Hydroxylamino-2,6-dinitrotoluene + 2 NAD+ + H2O (R08017, EC 1.-.-.-). Catalysed by N-ethylmaleimide reductase: Sta7437_4041.
- Trinitrotoluene => 2-Hydroxylamino-4,6-dinitrotoluene. Trinitrotoluene + 2 NADH + 2 H+ <=> 2-Hydroxylamino-4,6-dinitrotoluene + 2 NAD+ + H2O (R08042, EC 1.-.-.-). Catalysed by N-ethylmaleimide reductase: Sta7437_4041.
